Pathway: Nucleotide excision repair - Acinetobacter oleivorans
KEGG pathway acd03420
Organism: Acinetobacter oleivorans (Prokaryotes > Bacteria > other Gammaproteobacteria > Acinetobacter)
The steps and any description are KEGG's general ones. This genome's genes are matched to them by orthology.
Class: Genetic Information Processing > Replication and repair

Nucleotide excision repair (NER) is a mechanism to recognize and repair bulky DNA damage caused by compounds, environmental carcinogens, and exposure to UV-light. In humans hereditary defects in the NER pathway are linked to at least three diseases: xeroderma pigmentosum (XP), Cockayne syndrome (CS), and trichothiodystrophy (TTD). The repair of damaged DNA involves at least 30 polypeptides within two different sub-pathways of NER known as transcription-coupled repair (TCR-NER) and global genome repair (GGR-NER). TCR refers to the expedited repair of lesions located in the actively transcribed strand of genes by RNA polymerase II (RNAP II). In GGR-NER the first step of damage recognition involves XPC-hHR23B complex together with XPE complex (in prokaryotes, uvrAB complex). The following steps of GGR-NER and TCR-NER are similar.

[Genes]
AOLE_10625: transcription-repair coupling factor [K03723; EC 5.6.2.4]
AOLE_00910: excinuclease ABC subunit A [K03701]
AOLE_04635: excinuclease ABC subunit B [K03702]
uvrC (AOLE_17880): excinuclease ABC subunit C [K03703]
AOLE_17220: putative ATP-dependent DNA helicase [K03657; EC 5.6.2.4]
AOLE_16400: DNA polymerase I(POL I) [K02335; EC 2.7.7.7]
AOLE_15665: DNA ligase, NAD-dependent [K01972; EC 6.5.1.2]

[Related pathways]
RNA polymerase
